Organism: Zea mays
Source: MapMan bin assignment (MapMan store resource 537)

Genes assigned to this bin (2):
- LOC100284068 (electron transfer flavoprotein beta-subunit)
- LOC100382262 (uncharacterized LOC100382262)

MapMan bin: Amino acid metabolism > amino acid degradation > branched-chain amino acids > acyl-CoA dehydrogenase oxidation > ETF electron transfer flavoprotein heterodimer > subunit beta
Identifier: 4.6.7.8.1.2
Parent bin: Amino acid metabolism > amino acid degradation > branched-chain amino acids > acyl-CoA dehydrogenase oxidation > ETF electron transfer flavoprotein heterodimer
